Olfactory transduction - Nomascus leucogenys (northern white-cheeked gibbon)
KEGG pathway nle04740
Organism: Nomascus leucogenys (northern white-cheeked gibbon) (Eukaryotes > Animals > Mammals > Primates)
Genes are placed on KEGG's reference pathway by orthology. The organism may not use every step.
Class: Organismal Systems > Sensory system

Within the compact cilia of the olfactory receptor neurons (ORNs) a cascade of enzymatic activity transduces the binding of an odorant molecule to a receptor into an electrical signal that can be transmitted to the brain. Odorant molecules bind to a receptor protein (R) coupled to an olfactory specific Gs-protein (G) and activate a type III adenylyl cyclase (AC), increasing intracellular cAMP levels. cAMP targets an olfactory-specific cyclic-nucleotide gated ion channel (CNG), allowing cations, particularly Na and Ca, to flow down their electrochemical gradients into the cell, depolarizing the ORN. Furthermore, the Ca entering the cell is able to activate a Ca-activated Cl channel, which would allow Cl to flow out of the cell, thus further increasing the depolarization. Elevated intracellular Ca causes adaptation by at least two different molecular steps: inhibition of the activity of adenylyl cyclase via CAMKII-dependent phosphorylation and down-regulation of the affinity of the CNG channel to cAMP.

Interactions and regulation (reference wiring, genes placed by orthology):
Key: -> activation, -| inhibition, => induced expression, =| repressed expression, --- binding, -+- dissociation, ..> indirect effect, -/- lost interaction, ... state change.
100579421 [OLFR] group (100579421 [OLFR], 100579478 [OLFR], 100579760 [OLFR], 100579776 [OLFR], 100579915 [OLFR], 100579981 [OLFR], 100579993 [OLFR], 100580095 [OLFR], 100580112 [OLFR], 100580125 [OLFR], 100580144 [OLFR], 100580250 [OLFR], 100580314 [OLFR], 100580452 [OLFR], 100580661 [OLFR], 100580715 [OLFR], 100580790 [OLFR], 100580870 [OLFR], 100581101 [OLFR], 100581195 [OLFR], 100581299 [OLFR], 100581301 [OLFR], 100581313 [OLFR], 100581433 [OLFR], 100582069 [OLFR], 100582113 [OLFR], 100582185 [OLFR], 100582314 [OLFR], 100582576 [OLFR], 100582639 [OLFR], 100582711 [OLFR], 100582746 [OLFR], 100582981 [OLFR], 100583084 [OLFR], 100583195 [OLFR], 100583257 [OLFR], 100583317 [OLFR], 100583413 [OLFR], 100583439 [OLFR], 100583521 [OLFR], 100583649 [OLFR], 100583662 [OLFR], 100583749 [OLFR], 100583780 [OLFR], 100583944 [OLFR], 100584127 [OLFR], 100584175 [OLFR], 100584176 [OLFR], 100584187 [OLFR], 100584309 [OLFR], 100584363 [OLFR], 100584454 [OLFR], 100584524 [OLFR], 100584631 [OLFR], 100584640 [OLFR], 100584654 [OLFR], 100584694 [OLFR], 100584793 [OLFR], 100584964 [OLFR], 100584971 [OLFR], 100584980 [OLFR], 100585176 [OLFR], 100585288 [OLFR], 100585307 [OLFR], 100585314 [OLFR], 100585524 [OLFR], 100585630 [OLFR], 100585642 [OLFR], 100585654 [OLFR], 100585841 [OLFR], 100585973 [OLFR], 100586147 [OLFR], 100586161 [OLFR], 100586204 [OLFR], 100586304 [OLFR], 100586508 [OLFR], 100586533 [OLFR], 100586643 [OLFR], 100586819 [OLFR], 100586865 [OLFR], 100586970 [OLFR], 100586993 [OLFR], 100586996 [OLFR], 100587039 [OLFR], 100587151 [OLFR], 100587167 [OLFR], 100587188 [OLFR], 100587340 [OLFR], 100587358 [OLFR], 100587394 [OLFR], 100587500 [OLFR], 100587518 [OLFR], 100587548 [OLFR], 100587727 [OLFR], 100587834 [OLFR], 100587849 [OLFR], 100587920 [OLFR], 100587986 [OLFR], 100588001 [OLFR], 100588156 [OLFR], 100588171 [OLFR], 100588325 [OLFR], 100588343 [OLFR], 100588493 [OLFR], 100588510 [OLFR], 100588655 [OLFR], 100588656 [OLFR], 100588710 [OLFR], 100588743 [OLFR], 100588845 [OLFR], 100588991 [OLFR], 100589010 [OLFR], 100589042 [OLFR], 100589133 [OLFR], 100589175 [OLFR], 100589325 [OLFR], 100589326 [OLFR], 100589462 [OLFR], 100589510 [OLFR], 100589670 [OLFR], 100589717 [OLFR], 100589752 [OLFR], 100589850 [OLFR], 100590012 [OLFR], 100590014 [OLFR], 100590162 [OLFR], 100590191 [OLFR], 100590351 [OLFR], 100590518 [OLFR], 100590534 [OLFR], 100590651 [OLFR], 100590689 [OLFR], 100590708 [OLFR], 100590777 [OLFR], 100590869 [OLFR], 100590898 [OLFR], 100590990 [OLFR], 100591024 [OLFR], 100591025 [OLFR], 100591241 [OLFR], 100591363 [OLFR], 100591380 [OLFR], 100591449 [OLFR], 100591567 [OLFR], 100591663 [OLFR], 100591678 [OLFR], 100591694 [OLFR], 100591859 [OLFR], 100591906 [OLFR], 100592203 [OLFR], 100592247 [OLFR], 100592531 [OLFR], 100592583 [OLFR], 100592647 [OLFR], 100592919 [OLFR], 100592990 [OLFR], 100593084 [OLFR], 100593196 [OLFR], 100593250 [OLFR], 100593326 [OLFR], 100593419 [OLFR], 100593602 [OLFR], 100593660 [OLFR], 100593667 [OLFR], 100593672 [OLFR], 100593883 [OLFR], 100593949 [OLFR], 100594009 [OLFR], 100594021 [OLFR], 100594062 [OLFR], 100594125 [OLFR], 100594178 [OLFR], 100594224 [OLFR], 100594287 [OLFR], 100594344 [OLFR], 100594394 [OLFR], 100594578 [OLFR], 100594702 [OLFR], 100594761 [OLFR], 100595103 [OLFR], 100595445 [OLFR], 100595781 [OLFR], 100595894 [OLFR], 100596124 [OLFR], 100596238 [OLFR], 100596278 [OLFR], 100596293 [OLFR], 100596461 [OLFR], 100596515 [OLFR], 100596576 [OLFR], 100596577 [OLFR], 100596610 [OLFR], 100596790 [OLFR], 100596854 [OLFR], 100596916 [OLFR], 100596951 [OLFR], 100597080 [OLFR], 100597139 [OLFR], 100597197 [OLFR], 100597482 [OLFR], 100597563 [OLFR], 100597818 [OLFR], 100597908 [OLFR], 100598282 [OLFR], 100598290 [OLFR], 100598510 [OLFR], 100598618 [OLFR], 100598710 [OLFR], 100598852 [OLFR], 100599041 [OLFR], 100599046 [OLFR], 100599389 [OLFR], 100599515 [OLFR], 100599868 [OLFR], 100599972 [OLFR], 100599984 [OLFR], 100599989 [OLFR], 100600205 [OLFR], 100600514 [OLFR], 100600529 [OLFR], 100600615 [OLFR], 100600630 [OLFR], 100600879 [OLFR], 100600963 [OLFR], 100600989 [OLFR], 100601215 [OLFR], 100601292 [OLFR], 100601321 [OLFR], 100601400 [OLFR], 100601543 [OLFR], 100601554 [OLFR], 100601632 [OLFR], 100601649 [OLFR], 100601784 [OLFR], 100601825 [OLFR], 100601888 [OLFR], 100601901 [OLFR], 100601979 [OLFR], 100602007 [OLFR], 100602087 [OLFR], 100602118 [OLFR], 100602239 [OLFR], 100602293 [OLFR], 100602340 [OLFR], 100602383 [OLFR], 100602413 [OLFR], 100602452 [OLFR], 100602557 [OLFR], 100602571 [OLFR], 100602664 [OLFR], 100602717 [OLFR], 100602783 [OLFR], 100602900 [OLFR], 100602927 [OLFR], 100603087 [OLFR], 100603125 [OLFR], 100603143 [OLFR], 100603233 [OLFR], 100603248 [OLFR], 100603276 [OLFR], 100603348 [OLFR], 100603434 [OLFR], 100603472 [OLFR], 100603491 [OLFR], 100603596 [OLFR], 100603622 [OLFR], 100603671 [OLFR], 100603816 [OLFR], 100603835 [OLFR], 100603918 [OLFR], 100603933 [OLFR], 100603957 [OLFR], 100604011 [OLFR], 100604027 [OLFR], 100604172 [OLFR], 100604253 [OLFR], 100604266 [OLFR], 100604347 [OLFR], 100604361 [OLFR], 100604628 [OLFR], 100604810 [OLFR], 100604848 [OLFR], 100604905 [OLFR], 100604955 [OLFR], 100605021 [OLFR], 100605034 [OLFR], 100605035 [OLFR], 100605130 [OLFR], 100605143 [OLFR], 100605168 [OLFR], 100605241 [OLFR], 100605287 [OLFR], 100605289 [OLFR], 100605373 [OLFR], 100605478 [OLFR], 100605626 [OLFR], 100605695 [OLFR], 100605713 [OLFR], 100605842 [OLFR], 100605866 [OLFR], 100606163 [OLFR], 100606185 [OLFR], 100606207 [OLFR], 100606242 [OLFR], 100606374 [OLFR], 100606488 [OLFR], 100606517 [OLFR], 100606537 [OLFR], 100606704 [OLFR], 100606832 [OLFR], 100606863 [OLFR], 100606883 [OLFR], 100607051 [OLFR], 100607176 [OLFR], 100607225 [OLFR], 100607518 [OLFR], 100607576 [OLFR], 100607862 [OLFR], 100607923 [OLFR], 101176320 [OLFR], 101176877 [OLFR], 101177026 [OLFR], 101178320 [OLFR], 101179349 [OLFR], 105737828 [OLFR], 105738101 [OLFR], 105738864 [OLFR], 105739026 [OLFR], 105739179 [OLFR], 105739715 [OLFR], 105740207 [OLFR], 105740233 [OLFR], 105740313 [OLFR], 105740317 [OLFR], 105740743 [OLFR], 115830383 [OLFR], 115832345 [OLFR], 115832365 [OLFR], 115833970 [OLFR], 115834212 [OLFR], 115834228 [OLFR], 115834237 [OLFR], 115834275 [OLFR], 115834648 [OLFR], 115834649 [OLFR], 115834697 [OLFR], 115834698 [OLFR], 115834700 [OLFR], 115835148 [OLFR], 115836290 [OLFR], 115837070 [OLFR], 115838564 [OLFR], 115838590 [OLFR]) -> GNAL group (GNAL, GNB1, GNG7, GNG13, 115834220 [GNG13])
GNAL group -> ADCY3
ADCY3 -> 3',5'-Cyclic AMP
3',5'-Cyclic AMP -> CNGA2/CNGA4/CNGB1
Calcium cation -> ANO2
Calcium cation -> NCALD (binding/association)
NCALD -> GUCY2D/100587777 [GUCY2D_E]
GUCY2D/100587777 [GUCY2D_E] -> 3',5'-Cyclic GMP
3',5'-Cyclic GMP -> PRKG1/PRKG2; CNGA3
GRK3/GRK2 -| 100579421 [OLFR] group (phosphorylation)
3',5'-Cyclic AMP -> PRKACA/PRKACB/PRKACG
PRKACA/PRKACB/PRKACG -| 100579421 [OLFR] group (phosphorylation)
ARRB1/ARRB2 -| 100579421 [OLFR] group (phosphorylation)
RGS2 -| ADCY3
3',5'-Cyclic GMP -> PDE2A
Calcium cation -> CALM2 group (CALM2, CALML6, CALML4, CALM1, CALM3, CALML5, CALML3, 100586234 [CALM]) (binding/association)
CALM2 group -| CNGA2/CNGA4/CNGB1
CALM2 group -> CAMK2D group (CAMK2D, CAMK2B, CAMK2G, CAMK2A); PDE1B/PDE1A/PDE1C
CAMK2D group -| ADCY3 (phosphorylation)

Genes:
GRK3 (100582671): beta-adrenergic receptor kinase 2 [K00910; EC 2.7.11.15]
GRK2 (100604826): beta-adrenergic receptor kinase 1 isoform X1 [K00910; EC 2.7.11.15]
CALM2 (100582584): calmodulin-2 [K02183]
CALML6 (100584686): calmodulin-like protein 6 [K02183]
100586234: calmodulin-like [K02183]
CALML4 (100588287): calmodulin-like protein 4 isoform X1 [K02183]
CALM1 (100595594): calmodulin-1 [K02183]
CALM3 (100602246): calmodulin-3 [K02183]
CALML5 (100603253): calmodulin-like protein 5 [K02183]
CALML3 (100607765): calmodulin-like protein 3 [K02183]
100579421: olfactory receptor 52A1 [K04257]
100579478: olfactory receptor 5K3 [K04257]
100579760: olfactory receptor 51G2 [K04257]
100579776: olfactory receptor 5A1 [K04257]
100579915: olfactory receptor 4F15 [K04257]
100579981: LOW QUALITY PROTEIN: olfactory receptor 1030-like [K04257]
100579993: LOW QUALITY PROTEIN: olfactory receptor-like protein HbT3 [K04257]
100580095: LOW QUALITY PROTEIN: olfactory receptor 52A5 [K04257]
100580112: olfactory receptor 4D6 [K04257]
100580125: olfactory receptor 10J1-like [K04257]
100580144: olfactory receptor 5K1 [K04257]
100580250: olfactory receptor 4F3\/4F16\/4F29-like [K04257]
100580314: olfactory receptor 52K1-like [K04257]
100580452: olfactory receptor 4D10 [K04257]
100580661: LOW QUALITY PROTEIN: olfactory receptor 5G3-like [K04257]
100580715: olfactory receptor 2K2 [K04257]
100580790: LOW QUALITY PROTEIN: olfactory receptor 10J4 [K04257]
100580870: olfactory receptor 10A6 [K04257]
100581101: olfactory receptor 4D11 [K04257]
100581195: olfactory receptor 10A3 [K04257]
100581299: olfactory receptor 52N2-like [K04257]
100581301: olfactory receptor 51V1 [K04257]
100581313: putative olfactory receptor 5AK3 [K04257]
100581433: olfactory receptor 10J5 [K04257]
100582069: LOW QUALITY PROTEIN: olfactory receptor 6M1-like [K04257]
100582113: putative olfactory receptor 10J6 [K04257]
100582185: olfactory receptor 2W1 [K04257]
100582314: LOW QUALITY PROTEIN: olfactory receptor 10V1 [K04257]
100582576: olfactory receptor 5K2 [K04257]
100582639: LOW QUALITY PROTEIN: olfactory receptor 688-like [K04257]
100582711: olfactory receptor 14J1 [K04257]
100582746: LOW QUALITY PROTEIN: olfactory receptor 4D5 [K04257]
100582981: olfactory receptor 52W1 [K04257]
100583084: olfactory receptor 10S1 [K04257]
100583195: LOW QUALITY PROTEIN: olfactory receptor 10G6 [K04257]
100583257: LOW QUALITY PROTEIN: olfactory receptor 13H1 [K04257]
100583317: LOW QUALITY PROTEIN: olfactory receptor 51B5-like [K04257]
100583413: olfactory receptor 10G4 [K04257]
100583439: LOW QUALITY PROTEIN: olfactory receptor 7G3 [K04257]
100583521: LOW QUALITY PROTEIN: olfactory receptor 10G8-like [K04257]
100583649: olfactory receptor 51B6 isoform X1 [K04257]
100583662: olfactory receptor 10H5 [K04257]
100583749: olfactory receptor 10G7 [K04257]
100583780: olfactory receptor 7D2 [K04257]
100583944: olfactory receptor 2B11 [K04257]
100584127: LOW QUALITY PROTEIN: olfactory receptor 1P1-like [K04257]
100584175: olfactory receptor 8S1 [K04257]
100584176: LOW QUALITY PROTEIN: olfactory receptor 13A1 [K04257]
100584187: putative olfactory receptor 10D4 [K04257]
100584309: olfactory receptor 51M1 [K04257]
100584363: olfactory receptor 5AC1-like [K04257]
100584454: olfactory receptor 1D5 [K04257]
100584524: olfactory receptor 148-like [K04257]
100584631: olfactory receptor 149-like [K04257]
100584640: olfactory receptor 51I1 [K04257]
100584654: olfactory receptor 1M1 [K04257]
100584694: olfactory receptor 5H8 [K04257]
100584793: LOW QUALITY PROTEIN: olfactory receptor 1E2 [K04257]
100584964: putative olfactory receptor 10D3 [K04257]
100584971: olfactory receptor 51I2 [K04257]
100584980: olfactory receptor 7D4-like [K04257]
100585176: putative olfactory receptor 8G3 pseudogene [K04257]
100585288: olfactory receptor 143-like [K04257]
100585307: olfactory receptor 9I1-like [K04257]
100585314: olfactory receptor 10H1 [K04257]
100585524: putative olfactory receptor 8G2 [K04257]
100585630: LOW QUALITY PROTEIN: olfactory receptor 10AD1 [K04257]
100585642: olfactory receptor 8B3 [K04257]
100585654: olfactory receptor 52D1 [K04257]
100585841: olfactory receptor 6F1 [K04257]
100585973: olfactory receptor 8B8 [K04257]
100586147: olfactory receptor 1J2 [K04257]
100586161: olfactory receptor 12 [K04257]
100586204: LOW QUALITY PROTEIN: olfactory receptor 7A10 [K04257]
100586304: olfactory receptor 8B12-like [K04257]
100586508: olfactory receptor 11L1 [K04257]
100586533: LOW QUALITY PROTEIN: olfactory receptor 8B4 [K04257]
100586643: olfactory receptor 8B12 [K04257]
100586819: LOW QUALITY PROTEIN: olfactory receptor 1N2 [K04257]
100586865: olfactory receptor 52H1 [K04257]
100586970: olfactory receptor 8A1 [K04257]
100586993: olfactory receptor 5B2 [K04257]
100586996: putative olfactory receptor 7A2 [K04257]
100587039: olfactory receptor 4K1-like [K04257]
100587151: olfactory receptor 1L8 [K04257]
100587167: LOW QUALITY PROTEIN: olfactory receptor 2W3 [K04257]
100587188: olfactory receptor 8B12-like [K04257]
100587340: LOW QUALITY PROTEIN: olfactory receptor 5B21 [K04257]
100587358: olfactory receptor 10K2 [K04257]
100587394: olfactory receptor 4K15 [K04257]
100587500: LOW QUALITY PROTEIN: olfactory receptor 1B1 [K04257]
100587518: olfactory receptor 2T8 [K04257]
100587548: LOW QUALITY PROTEIN: olfactory receptor 52B6 [K04257]
100587727: olfactory receptor 4K14 [K04257]
100587834: olfactory receptor 1L1 [K04257]
100587849: olfactory receptor 2AJ1 [K04257]
100587920: olfactory receptor 4E2 [K04257]
100587986: olfactory receptor 10A4 [K04257]
100588001: olfactory receptor 5B21-like [K04257]
100588156: olfactory receptor 1L3 [K04257]
100588171: LOW QUALITY PROTEIN: olfactory receptor 2AK2-like [K04257]
100588325: olfactory receptor 7A10-like [K04257]
100588343: olfactory receptor 6P1 [K04257]
100588493: olfactory receptor 1L6 [K04257]
100588510: olfactory receptor 2T29-like [K04257]
100588655: olfactory receptor 476-like [K04257]
100588656: olfactory receptor 7A17-like [K04257]
100588710: olfactory receptor 4K2 [K04257]
100588743: putative olfactory receptor 9A1 [K04257]
100588845: olfactory receptor 2T1 [K04257]
100588991: olfactory receptor 9I1 [K04257]
100589010: LOW QUALITY PROTEIN: olfactory receptor 6N2-like [K04257]
100589042: olfactory receptor 4K5 [K04257]
100589133: olfactory receptor 1D5 [K04257]
100589175: olfactory receptor 2T27 [K04257]
100589325: LOW QUALITY PROTEIN: olfactory receptor 9Q1 [K04257]
100589326: olfactory receptor 1I1 [K04257]
100589462: olfactory receptor 3A2 [K04257]
100589510: olfactory receptor 2T3 [K04257]
100589670: olfactory receptor 9Q2 [K04257]
100589717: LOW QUALITY PROTEIN: olfactory receptor 4K13 [K04257]
100589752: olfactory receptor 2F1-like [K04257]
100589850: olfactory receptor 2T29 [K04257]
100590012: olfactory receptor 1440-like [K04257]
100590014: olfactory receptor 1S2 [K04257]
100590162: LOW QUALITY PROTEIN: olfactory receptor 4K2 [K04257]
100590191: olfactory receptor 2T11 [K04257]
100590351: olfactory receptor 10Q1 [K04257]
100590518: LOW QUALITY PROTEIN: olfactory receptor 13D1-like [K04257]
100590534: olfactory receptor 2T2 [K04257]
100590651: olfactory receptor 2AP1 [K04257]
100590689: olfactory receptor 7A10-like [K04257]
100590708: LOW QUALITY PROTEIN: olfactory receptor 10J3 [K04257]
100590777: olfactory receptor-like protein OLF3 [K04257]
100590869: olfactory receptor 2T10 [K04257]
100590898: putative olfactory receptor 52P1 [K04257]
100590990: olfactory receptor 6C2-like [K04257]
100591024: olfactory receptor 4D9 [K04257]
100591025: LOW QUALITY PROTEIN: olfactory receptor 10W1 [K04257]
100591241: olfactory receptor 52N1 [K04257]
100591363: olfactory receptor 5B17 [K04257]
100591380: LOW QUALITY PROTEIN: olfactory receptor 10J1-like [K04257]
100591449: olfactory receptor 2A14 [K04257]
100591567: olfactory receptor 52N2 [K04257]
100591663: olfactory receptor 6C68 [K04257]
100591678: LOW QUALITY PROTEIN: olfactory receptor 2AT4 [K04257]
100591694: olfactory receptor 5B12 [K04257]
100591859: olfactory receptor 4S2 [K04257]
100591906: olfactory receptor 52E6 [K04257]
100592203: olfactory receptor 4A16 [K04257]
100592247: olfactory receptor 56A3 [K04257]
100592531: olfactory receptor 4A8-like [K04257]
100592583: LOW QUALITY PROTEIN: olfactory receptor 56A5-like [K04257]
100592647: olfactory receptor 1N1 [K04257]
100592919: olfactory receptor 52L1 [K04257]
100592990: LOW QUALITY PROTEIN: olfactory receptor 1361-like [K04257]
100593084: olfactory receptor 13C7 [K04257]
100593196: olfactory receptor 4C16-like [K04257]
100593250: olfactory receptor 56A4 [K04257]
100593326: olfactory receptor 1Q1 [K04257]
100593419: LOW QUALITY PROTEIN: olfactory receptor 7E24-like [K04257]
100593602: olfactory receptor 56A1 [K04257]
100593660: olfactory receptor 4L1 [K04257]
100593667: LOW QUALITY PROTEIN: olfactory receptor 2S2-like [K04257]
100593672: olfactory receptor 5C1 [K04257]
100593883: LOW QUALITY PROTEIN: olfactory receptor 4C15-like [K04257]
100593949: putative olfactory receptor 52L2 [K04257]
100594009: olfactory receptor 4K17 [K04257]
100594021: LOW QUALITY PROTEIN: olfactory receptor 1K1 [K04257]
100594062: olfactory receptor 4P4 [K04257]
100594125: olfactory receptor 4N5 [K04257]
100594178: olfactory receptor 10H4 [K04257]
100594224: olfactory receptor 140-like [K04257]
100594287: LOW QUALITY PROTEIN: olfactory receptor 56B4-like [K04257]
100594344: olfactory receptor 4N5-like [K04257]
100594394: LOW QUALITY PROTEIN: olfactory receptor 2H2 [K04257]
100594578: LOW QUALITY PROTEIN: olfactory receptor 4A15 [K04257]
100594702: LOW QUALITY PROTEIN: olfactory receptor 13J1 [K04257]
100594761: LOW QUALITY PROTEIN: olfactory receptor 5D13-like [K04257]
100595103: olfactory receptor 5D14 [K04257]
100595445: LOW QUALITY PROTEIN: olfactory receptor 5L1 [K04257]
100595781: olfactory receptor 5D18 [K04257]
100595894: olfactory receptor 4C16 [K04257]
100596124: olfactory receptor 5I1-like [K04257]
100596238: LOW QUALITY PROTEIN: olfactory receptor 4C11 [K04257]
100596278: LOW QUALITY PROTEIN: olfactory receptor 6J1 [K04257]
100596293: olfactory receptor 4A8-like [K04257]
100596461: LOW QUALITY PROTEIN: olfactory receptor 5W2 [K04257]
100596515: olfactory receptor 2A1\/2A42 [K04257]
100596576: olfactory receptor 4C6 [K04257]
100596577: olfactory receptor 5AN1 [K04257]
100596610: olfactory receptor 49-like [K04257]
100596790: olfactory receptor 10AG1 [K04257]
100596854: olfactory receptor 9G1 [K04257]
100596916: olfactory receptor 5A2 [K04257]
100596951: olfactory receptor 4E1 [K04257]
100597080: olfactory receptor 4A5-like [K04257]
100597139: LOW QUALITY PROTEIN: olfactory receptor 5F1-like [K04257]
100597197: olfactory receptor 9G1-like [K04257]
100597482: olfactory receptor 5F1 [K04257]
100597563: LOW QUALITY PROTEIN: olfactory receptor 9A2 [K04257]
100597818: olfactory receptor 5AS1 [K04257]
100597908: olfactory receptor 6V1 [K04257]
100598282: LOW QUALITY PROTEIN: olfactory receptor 5L2-like [K04257]
100598290: olfactory receptor 1S1-like [K04257]
100598510: olfactory receptor 8H3 [K04257]
100598618: LOW QUALITY PROTEIN: olfactory receptor 5D16 [K04257]
100598710: olfactory receptor 2B2 [K04257]
100598852: LOW QUALITY PROTEIN: olfactory receptor 8K5 [K04257]
100599041: LOW QUALITY PROTEIN: olfactory receptor 6C74-like [K04257]
100599046: putative olfactory receptor 2W6 isoform X1 [K04257]
100599389: olfactory receptor 2B6 [K04257]
100599515: LOW QUALITY PROTEIN: olfactory receptor 5T3 [K04257]
100599868: olfactory receptor 5T1 [K04257]
100599972: olfactory receptor 52B4-like [K04257]
100599984: LOW QUALITY PROTEIN: olfactory receptor 1052 [K04257]
100599989: LOW QUALITY PROTEIN: olfactory receptor 7A17-like [K04257]
100600205: olfactory receptor 8H1 [K04257]
100600514: olfactory receptor 52K1-like [K04257]
100600529: olfactory receptor 8K3 [K04257]
100600615: olfactory receptor 10P1 [K04257]
100600630: olfactory receptor 52M1-like [K04257]
100600879: olfactory receptor 8K1 [K04257]
100600963: olfactory receptor 6C4 [K04257]
100600989: LOW QUALITY PROTEIN: olfactory receptor 8I2 [K04257]
100601215: LOW QUALITY PROTEIN: olfactory receptor 8J1 [K04257]
100601292: olfactory receptor 6C1 [K04257]
100601321: LOW QUALITY PROTEIN: olfactory receptor 8J3 [K04257]
100601400: LOW QUALITY PROTEIN: olfactory receptor 13G1 [K04257]
100601543: putative olfactory receptor 52P1 [K04257]
100601554: olfactory receptor 8U8 [K04257]
100601632: olfactory receptor 9K2 [K04257]
100601649: olfactory receptor 52I2 [K04257]
100601784: olfactory receptor 2AG2 [K04257]
100601825: olfactory receptor 10G3 [K04257]
100601888: olfactory receptor 52K2 [K04257]
100601901: olfactory receptor 5R1 [K04257]
100601979: olfactory receptor 9K2-like [K04257]
100602007: olfactory receptor 8J2 [K04257]
100602087: olfactory receptor 2M4 [K04257]
100602118: olfactory receptor 2AG1 [K04257]
100602239: LOW QUALITY PROTEIN: olfactory receptor 5M3 [K04257]
100602293: LOW QUALITY PROTEIN: olfactory receptor 6F1-like [K04257]
100602340: olfactory receptor 5T2 [K04257]
100602383: olfactory receptor 4K2 [K04257]
100602413: olfactory receptor 2T6 [K04257]
100602452: olfactory receptor 6A2 [K04257]
100602557: olfactory receptor 52K1 [K04257]
100602571: olfactory receptor 5M9 [K04257]
100602664: olfactory receptor 51F2-like [K04257]
100602717: LOW QUALITY PROTEIN: olfactory receptor 4K3 [K04257]
100602783: olfactory receptor 10A5 [K04257]
100602900: olfactory receptor 5M3-like [K04257]
100602927: LOW QUALITY PROTEIN: olfactory receptor 13F1 [K04257]
100603087: olfactory receptor 2T4 [K04257]
100603125: olfactory receptor 10A2 [K04257]
100603143: olfactory receptor 10T2-like [K04257]
100603233: olfactory receptor 52I2 [K04257]
100603248: olfactory receptor 5M8 [K04257]
100603276: olfactory receptor 13C3 [K04257]
100603348: LOW QUALITY PROTEIN: olfactory receptor 51F1-like [K04257]
100603434: LOW QUALITY PROTEIN: olfactory receptor 2T27 [K04257]
100603472: olfactory receptor 2D2 [K04257]
100603491: olfactory receptor 10K1 [K04257]
100603596: olfactory receptor 5M11 [K04257]
100603622: LOW QUALITY PROTEIN: olfactory receptor 13C4 [K04257]
100603671: olfactory receptor 2F2 [K04257]
100603816: LOW QUALITY PROTEIN: olfactory receptor 2D3 [K04257]
100603835: olfactory receptor 10R2 [K04257]
100603918: LOW QUALITY PROTEIN: olfactory receptor 51D1 [K04257]
100603933: olfactory receptor 5M1 [K04257]
100603957: olfactory receptor 13C8 [K04257]
100604011: LOW QUALITY PROTEIN: olfactory receptor 2F1-like [K04257]
100604027: LOW QUALITY PROTEIN: olfactory receptor 52R1 [K04257]
100604172: olfactory receptor 10R2-like [K04257]
100604253: olfactory receptor 51E1 [K04257]
100604266: olfactory receptor 5AP2 [K04257]
100604347: olfactory receptor 6B1 [K04257]
100604361: olfactory receptor 51A7-like [K04257]
100604628: LOW QUALITY PROTEIN: olfactory receptor 13C5 [K04257]
100604810: olfactory receptor 4D1 [K04257]
100604848: olfactory receptor 6Y1 [K04257]
100604905: olfactory receptor 2A5 [K04257]
100604955: LOW QUALITY PROTEIN: olfactory receptor 13C2-like [K04257]
100605021: olfactory receptor 51H1-like [K04257]
100605034: olfactory receptor 5M3-like [K04257]
100605035: olfactory receptor 5AR1 [K04257]
100605130: olfactory receptor 4D2 [K04257]
100605143: olfactory receptor 51G2-like [K04257]
100605168: LOW QUALITY PROTEIN: olfactory receptor 10X1 [K04257]
100605241: olfactory receptor 2A25 [K04257]
100605287: olfactory receptor 10AC1 [K04257]
100605289: olfactory receptor 13C9 [K04257]
100605373: LOW QUALITY PROTEIN: olfactory receptor 1030-like [K04257]
100605478: olfactory receptor 51E2 isoform X2 [K04257]
100605626: LOW QUALITY PROTEIN: olfactory receptor 13D1 [K04257]
100605695: olfactory receptor 52Z1 [K04257]
100605713: olfactory receptor 9G4 [K04257]
100605842: olfactory receptor 10Z1 [K04257]
100605866: LOW QUALITY PROTEIN: olfactory receptor 5AC1-like [K04257]
100606163: olfactory receptor 51F2-like [K04257]
100606185: olfactory receptor 6K6 [K04257]
100606207: LOW QUALITY PROTEIN: olfactory receptor 5H1-like [K04257]
100606242: olfactory receptor 2A1\/2A42-like [K04257]
100606374: olfactory receptor 5AK2 [K04257]
100606488: olfactory receptor 51F1-like [K04257]
100606517: olfactory receptor 6N1 [K04257]
100606537: olfactory receptor 5H14 [K04257]
100606704: LOW QUALITY PROTEIN: olfactory receptor 51Q1 [K04257]
100606832: olfactory receptor 51S1 [K04257]
100606863: LOW QUALITY PROTEIN: olfactory receptor 6N2-like [K04257]
100606883: olfactory receptor 5H1 [K04257]
100607051: olfactory receptor 51L1-like [K04257]
100607176: olfactory receptor 51H1 [K04257]
100607225: LOW QUALITY PROTEIN: olfactory receptor 5H14-like [K04257]
100607518: olfactory receptor 51T1 [K04257]
100607576: olfactory receptor 5H2 [K04257]
100607862: olfactory receptor 51A7 [K04257]
100607923: olfactory receptor 5K4 [K04257]
101176320: olfactory receptor 1S1 [K04257]
101176877: olfactory receptor 4K3-like [K04257]
101177026: olfactory receptor 9A4 [K04257]
101178320: olfactory receptor 4A5-like [K04257]
101179349: LOW QUALITY PROTEIN: olfactory receptor 6B2 [K04257]
105737828: olfactory receptor 1F1 isoform X1 [K04257]
105738101: LOW QUALITY PROTEIN: olfactory receptor 6B3-like [K04257]
105738864: olfactory receptor 51B4 [K04257]
105739026: olfactory receptor 2G3-like [K04257]
105739179: LOW QUALITY PROTEIN: olfactory receptor 2B6-like [K04257]
105739715: LOW QUALITY PROTEIN: olfactory receptor 2C3 [K04257]
105740207: LOW QUALITY PROTEIN: olfactory receptor 1J1 [K04257]
105740233: olfactory receptor 1J4 [K04257]
105740313: olfactory receptor 5M11-like [K04257]
105740317: LOW QUALITY PROTEIN: olfactory receptor 1013 [K04257]
105740743: LOW QUALITY PROTEIN: olfactory receptor 2A7 [K04257]
115830383: LOW QUALITY PROTEIN: olfactory receptor 1002-like [K04257]
115832345: olfactory receptor 1F12 [K04257]
115832365: olfactory receptor 4K13 [K04257]
115833970: olfactory receptor 4K3-like [K04257]
115834212: LOW QUALITY PROTEIN: olfactory receptor 4K1-like [K04257]
115834228: olfactory receptor 4K3-like [K04257]
115834237: olfactory receptor 4K5-like [K04257]
115834275: olfactory receptor 4K3-like [K04257]
115834648: olfactory receptor 4C11-like [K04257]
115834649: olfactory receptor 5AL1-like [K04257]
115834697: olfactory receptor 4C16-like [K04257]
115834698: LOW QUALITY PROTEIN: olfactory receptor 5AL1-like [K04257]
115834700: olfactory receptor 6Q1 [K04257]
115835148: olfactory receptor 2T2 [K04257]
115836290: olfactory receptor 1L4 [K04257]
115837070: LOW QUALITY PROTEIN: olfactory receptor 7C2-like [K04257]
115838564: olfactory receptor 140-like [K04257]
115838590: olfactory receptor 51F2-like [K04257]
PRKACA (100579779): cAMP-dependent protein kinase catalytic subunit alpha [K04345; EC 2.7.11.11]
PRKACB (100583577): cAMP-dependent protein kinase catalytic subunit beta isoform X8 [K04345; EC 2.7.11.11]
PRKACG (100607741): LOW QUALITY PROTEIN: cAMP-dependent protein kinase catalytic subunit gamma [K04345; EC 2.7.11.11]
ARRB1 (100598721): beta-arrestin-1 isoform X1 [K04439]
ARRB2 (100599882): beta-arrestin-2 isoform X1 [K04439]
CAMK2D (100580290): calcium/calmodulin-dependent protein kinase type II subunit delta isoform X30 [K04515; EC 2.7.11.17]
CAMK2B (100591995): calcium/calmodulin-dependent protein kinase type II subunit beta isoform X1 [K04515; EC 2.7.11.17]
CAMK2G (100597007): calcium/calmodulin-dependent protein kinase type II subunit gamma isoform X1 [K04515; EC 2.7.11.17]
CAMK2A (100600165): calcium/calmodulin-dependent protein kinase type II subunit alpha isoform X1 [K04515; EC 2.7.11.17]
GNB1 (100583137): guanine nucleotide-binding protein G(I)/G(S)/G(T) subunit beta-1 [K04536]
GNG7 (115830866): guanine nucleotide-binding protein G(I)/G(S)/G(O) subunit gamma-7 [K04543]
GNG13 (115831194): guanine nucleotide-binding protein G(I)/G(S)/G(O) subunit gamma-13 [K04547]
115834220: guanine nucleotide-binding protein G(I)/G(S)/G(O) subunit gamma-13 [K04547]
GNAL (100597944): guanine nucleotide-binding protein G(olf) subunit alpha isoform X1 [K04633]
CNGA2 (100590103): cyclic nucleotide gated channel alpha 2 [K04949]
CNGA3 (100591608): cyclic nucleotide gated channel alpha 3 [K04950]
CNGA4 (100595331): cyclic nucleotide gated channel alpha 4 [K04951]
CNGB1 (101177089): cyclic nucleotide gated channel beta 1 [K04952]
SLC8A1 (100593425): sodium/calcium exchanger 1 isoform X1 [K05849]
SLC8A3 (100603298): sodium/calcium exchanger 3 isoform X1 [K05849]
SLC8A2 (100607302): sodium/calcium exchanger 2 [K05849]
PRKG1 (100597697): cGMP-dependent protein kinase 1 isoform X1 [K07376; EC 2.7.11.12]
ADCY3 (100586735): adenylate cyclase type 3 isoform X2 [K08043; EC 4.6.1.1]
GUCY2D (100585866): retinal guanylyl cyclase 1 [K12321; EC 4.6.1.2]
100587777: LOW QUALITY PROTEIN: olfactory guanylyl cyclase GC-D-like [K12321; EC 4.6.1.2]
SLC24A4 (100603961): sodium/potassium/calcium exchanger 4 isoform X1 [K13752]
PDE1B (100604911): calcium/calmodulin-dependent 3',5'-cyclic nucleotide phosphodiesterase 1B isoform X1 [K13755; EC 3.1.4.17]
PDE1A (100606151): calcium/calmodulin-dependent 3',5'-cyclic nucleotide phosphodiesterase 1A isoform X2 [K13755; EC 3.1.4.17]
PDE1C (100606919): calcium/calmodulin-dependent 3',5'-cyclic nucleotide phosphodiesterase 1C isoform X1 [K13755; EC 3.1.4.17]
RGS2 (100595840): regulator of G-protein signaling 2 [K18154]
PDE2A (100587547): cGMP-dependent 3',5'-cyclic phosphodiesterase isoform X1 [K18283; EC 3.1.4.17]
PRKG2 (100584834): cGMP-dependent protein kinase 2 isoform X1 [K19477; EC 2.7.11.12]
ANO2 (100587782): anoctamin-2 [K19497]
NCALD (100598727): neurocalcin delta [K19695]
